Peptidoglycan recycling in Flavobacterium salmonis

Class: Cell wall biogenesis. Proteins placed by automatic annotation (unreviewed entries).

Member: anhydro-N-acetylmuramic acid kinase (EC 2.7.1.170). Genes: anmK (FLAT13_02964, A0A6V6Z2Z0)
  1,6-anhydro-N-acetyl-beta-muramate + ATP + H2O = N-acetyl-D-muramate 6-phosphate + ADP + H(+) [RHEA:24952]
